One subsystem of AGORA2 Bacillus licheniformis 5NAP23, a genome-scale metabolic model of Bacillus licheniformis 5NAP23, version 2.01: 9 reactions and 13 genes.

1. Acetoacetyl Coenzyme A:Acetate Coa-Transferase, EC 6.2.1.16
   Acetoacetate + ATP + Coenzyme A -> Acetoacetyl-CoA + AMP + Diphosphate  (cytosol)
   Genes: (Bacillus_licheniformis_5NAP23__.RAST.CDS.3246 or Bacillus_licheniformis_5NAP23__.RAST.CDS.3240) and (Bacillus_licheniformis_5NAP23__.RAST.CDS.2308 or Bacillus_licheniformis_5NAP23__.RAST.CDS.4304 or Bacillus_licheniformis_5NAP23__.RAST.CDS.3240 or Bacillus_licheniformis_5NAP23__.RAST.CDS.1224 or Bacillus_licheniformis_5NAP23__.RAST.CDS.4252)

2. 2-Oxobutanoate formate lyase, EC 2.3.1.54
   2-Oxobutanoate + Coenzyme A -> Formate + Propanoyl-CoA  (cytosol)
   Genes: Bacillus_licheniformis_5NAP23__.RAST.CDS.3253

3. 2-Methylcitrate Synthase, EC 2.3.3.5
   Water + Oxaloacetate + Propanoyl-CoA -> 2-methylcitrate(3-) + Coenzyme A + proton  (cytosol)
   Genes: Bacillus_licheniformis_5NAP23__.RAST.CDS.542

4. 2-methylcitrate dehydratase, EC 4.2.1.79
   2-methylcitrate(3-) -> (Z)-but-2-ene-1,2,3-tricarboxylate + Water  (cytosol)
   Genes: Bacillus_licheniformis_5NAP23__.RAST.CDS.543

5. 2-methylisocitrate dehydratase, EC 4.2.1.99
   (Z)-but-2-ene-1,2,3-tricarboxylate + Water -> (2S,3R)-3-hydroxybutane-1,2,3-tricarboxylate  (cytosol)

6. methylisocitrate lyase, EC 4.1.3.30
   (2S,3R)-3-hydroxybutane-1,2,3-tricarboxylate <-> Pyruvate + Succinate  (cytosol)
   Genes: Bacillus_licheniformis_5NAP23__.RAST.CDS.544

7. Phosphate acetyltransferase, EC 2.3.1.8
   hydrogenphosphate + Propanoyl-CoA -> Coenzyme A + Propanoyl phosphate  (cytosol)
   Genes: Bacillus_licheniformis_5NAP23__.RAST.CDS.436

8. Propionate kinase, EC 2.7.2.1
   ADP + Propanoyl phosphate <-> ATP + Propionate  (cytosol)
   Genes: Bacillus_licheniformis_5NAP23__.RAST.CDS.2219

9. Acetate Coenzyme A Ligase (ADP-Forming), EC 6.2.1.13
   ATP + Coenzyme A + Propionate -> ADP + hydrogenphosphate + Propanoyl-CoA  (cytosol)
   Genes: unknown gene and Bacillus_licheniformis_5NAP23__.RAST.CDS.2186

Genes: Bacillus_licheniformis_5NAP23__.RAST.CDS.3246, Bacillus_licheniformis_5NAP23__.RAST.CDS.3240, Bacillus_licheniformis_5NAP23__.RAST.CDS.2308, Bacillus_licheniformis_5NAP23__.RAST.CDS.4304, Bacillus_licheniformis_5NAP23__.RAST.CDS.1224, Bacillus_licheniformis_5NAP23__.RAST.CDS.4252, Bacillus_licheniformis_5NAP23__.RAST.CDS.2186, Bacillus_licheniformis_5NAP23__.RAST.CDS.543, Bacillus_licheniformis_5NAP23__.RAST.CDS.544, Bacillus_licheniformis_5NAP23__.RAST.CDS.542, Bacillus_licheniformis_5NAP23__.RAST.CDS.3253, Bacillus_licheniformis_5NAP23__.RAST.CDS.2219, Bacillus_licheniformis_5NAP23__.RAST.CDS.436

Subsystem: Propanoate metabolism